L-valine biosynthesis in Kocuria subflava

Class: Amino-acid biosynthesis. Proteins placed by automatic annotation (unreviewed entries).

Sub-pathway: L-valine from pyruvate
Step 1 of 4: acetolactate synthase (EC 2.2.1.6). Genes: GTW58_04275 (A0A846TQI2), ilvN (GTW58_04270, A0A846TQT6)
  2 pyruvate + H(+) = (2S)-2-acetolactate + CO2 [RHEA:25249]
Step 2 of 4: ketol-acid reductoisomerase (NADP(+)) (EC 1.1.1.86); ketol-acid reductoisomerase [NAD(P)(+)] (EC 1.1.1.383). Genes: ilvC (GTW58_04265, A0A846TJ37)
  (2R)-2,3-dihydroxy-3-methylbutanoate + NADP(+) = (2S)-2-acetolactate + NADPH + H(+) [RHEA:22068]
  (2R,3R)-2,3-dihydroxy-3-methylpentanoate + NADP(+) = (S)-2-ethyl-2-hydroxy-3-oxobutanoate + NADPH + H(+) [RHEA:13493]
Step 3 of 4: dihydroxy-acid dehydratase (EC 4.2.1.9). Genes: ilvD (GTW58_00550, A0A846TNT0)
  (2R)-2,3-dihydroxy-3-methylbutanoate = 3-methyl-2-oxobutanoate + H2O [RHEA:24809]
  (2R,3R)-2,3-dihydroxy-3-methylpentanoate = (S)-3-methyl-2-oxopentanoate + H2O [RHEA:27694]
Step 4 of 4: branched-chain-amino-acid transaminase (EC 2.6.1.42). Genes: GTW58_04235 (A0A846TTQ0)
  L-leucine + 2-oxoglutarate = 4-methyl-2-oxopentanoate + L-glutamate [RHEA:18321]
  L-valine + 2-oxoglutarate = 3-methyl-2-oxobutanoate + L-glutamate [RHEA:24813]
  L-isoleucine + 2-oxoglutarate = (S)-3-methyl-2-oxopentanoate + L-glutamate [RHEA:24801]
